MapMan bin: Multi-process regulation > Rop-GTPase regulatory system > GTPase interactive protein kinase (RBK/RRK)
Species: Helianthus annuus
Database: MapMan bin assignment (PLAZA 5.0)
Identifier: 27.4.7
Parent bin: Multi-process regulation > Rop-GTPase regulatory system

Genes assigned to this bin (8):
HanXRQChr01g0003191 HanXRQChr03g0071271 HanXRQChr05g0141941 HanXRQChr05g0158861 HanXRQChr07g0193881 HanXRQChr09g0259551 HanXRQChr14g0443011 HanXRQChr17g0539221
